Pathway: Other glycan degradation - Mycoplasma crocodyli
KEGG pathway mcd00511
Organism: Mycoplasma crocodyli (Prokaryotes > Bacteria > Mycoplasmatota > Mycoplasma)
Projected from a reference pathway through KEGG orthologs, so not all of it need apply to this organism.
Class: Metabolism > Glycan biosynthesis and metabolism

Genes:
- MCRO_0712: putative beta-N-acetylhexosaminidase [K12373; EC 3.2.1.52]
- MCRO_0713: putative beta-N-acetylhexosaminidase [K12373; EC 3.2.1.52]
